# Valine, leucine and isoleucine biosynthesis - Hydrogenovibrio crunogenus
KEGG pathway tcx00290
Organism: Hydrogenovibrio crunogenus (Prokaryotes > Bacteria > other Gammaproteobacteria > Hydrogenovibrio)
The steps and any description are KEGG's general ones. This genome's genes are matched to them by orthology.
Only part of this genome's gene assignments is listed here.
Class: Metabolism > Amino acid metabolism

## Valine/isoleucine biosynthesis, pyruvate => valine / 2-oxobutanoate => isoleucine (module M00019, complete in this genome)
(1) Pyruvate => (S)-2-Acetolactate. (S)-2-Acetolactate + CO2 <=> 2 Pyruvate (R00226, EC 2.2.1.6). Catalysed by acetolactate synthase I/II/III large subunit: Tcr_0051, Tcr_0634, Tcr_2032; acetolactate synthase I/III small subunit: Tcr_0635.
(2) (S)-2-Acetolactate <=> 3-Hydroxy-3-methyl-2-oxobutanoic acid (R05071, EC 1.1.1.86). Catalysed by ketol-acid reductoisomerase: Tcr_0636.
(3) 3-Hydroxy-3-methyl-2-oxobutanoic acid <=> (R)-2,3-Dihydroxy-3-methylbutanoate. (R)-2,3-Dihydroxy-3-methylbutanoate + NADP+ <=> 3-Hydroxy-3-methyl-2-oxobutanoic acid + NADPH + H+ (R04440, EC 1.1.1.86). Catalysed by ketol-acid reductoisomerase: Tcr_0636.
* Alternative to steps 2-3: (S)-2-Acetolactate => (R)-2,3-Dihydroxy-3-methylbutanoate. (R)-2,3-Dihydroxy-3-methylbutanoate + NADP+ <=> (S)-2-Acetolactate + NADPH + H+ (R04439, EC 1.1.1.86). Catalysed by ketol-acid reductoisomerase: Tcr_0636.
(4) (R)-2,3-Dihydroxy-3-methylbutanoate => 3-Methyl-2-oxobutanoic acid. (R)-2,3-Dihydroxy-3-methylbutanoate <=> 3-Methyl-2-oxobutanoic acid + H2O (R04441, EC 4.2.1.9). Catalysed by dihydroxy-acid dehydratase: Tcr_0599.
(5) 3-Methyl-2-oxobutanoic acid => L-Valine. L-Valine + 2-Oxoglutarate <=> 3-Methyl-2-oxobutanoic acid + L-Glutamate (R01214, EC 2.6.1.42). Catalysed by branched-chain amino acid aminotransferase: Tcr_0534.
(6) New starting compound: 2-Oxobutanoate => (S)-2-Aceto-2-hydroxybutanoate. Pyruvate + 2-Oxobutanoate <=> (S)-2-Aceto-2-hydroxybutanoate + CO2 (R08648, EC 2.2.1.6). Catalysed by acetolactate synthase I/II/III large subunit: Tcr_0051, Tcr_0634, Tcr_2032; acetolactate synthase I/III small subunit: Tcr_0635.
(7) (S)-2-Aceto-2-hydroxybutanoate <=> (R)-3-Hydroxy-3-methyl-2-oxopentanoate (R05069, EC 1.1.1.86). Catalysed by ketol-acid reductoisomerase: Tcr_0636.
(8) (R)-3-Hydroxy-3-methyl-2-oxopentanoate <=> (R)-2,3-Dihydroxy-3-methylpentanoate. (R)-2,3-Dihydroxy-3-methylpentanoate + NADP+ <=> (R)-3-Hydroxy-3-methyl-2-oxopentanoate + NADPH + H+ (R05068, EC 1.1.1.86). Catalysed by ketol-acid reductoisomerase: Tcr_0636.
(9) (R)-2,3-Dihydroxy-3-methylpentanoate => (S)-3-Methyl-2-oxopentanoic acid. (R)-2,3-Dihydroxy-3-methylpentanoate <=> (S)-3-Methyl-2-oxopentanoic acid + H2O (R05070, EC 4.2.1.9). Catalysed by dihydroxy-acid dehydratase: Tcr_0599.
(10) (S)-3-Methyl-2-oxopentanoic acid => L-Isoleucine. L-Isoleucine + 2-Oxoglutarate <=> (S)-3-Methyl-2-oxopentanoic acid + L-Glutamate (R02199, EC 2.6.1.42). Catalysed by branched-chain amino acid aminotransferase: Tcr_0534.

## Leucine biosynthesis, 2-oxoisovalerate => 2-oxoisocaproate (module M00432, complete in this genome)
(1) 3-Methyl-2-oxobutanoic acid + Acetyl-CoA => alpha-Isopropylmalate. alpha-Isopropylmalate + CoA <=> Acetyl-CoA + 3-Methyl-2-oxobutanoic acid + H2O (R01213, EC 2.3.3.13). Catalysed by 2-isopropylmalate synthase: Tcr_0611, Tcr_1878.
(2) alpha-Isopropylmalate <=> (2R,3S)-3-Isopropylmalate. alpha-Isopropylmalate <=> 2-Isopropylmaleate + H2O (R03968, EC 4.2.1.33). Catalysed by 3-isopropylmalate/(R)-2-methylmalate dehydratase large subunit: Tcr_0795; 3-isopropylmalate/(R)-2-methylmalate dehydratase small subunit: Tcr_0796. Then: (2R,3S)-3-Isopropylmalate <=> 2-Isopropylmaleate + H2O (R04001, EC 4.2.1.33). Catalysed by 3-isopropylmalate/(R)-2-methylmalate dehydratase large subunit: Tcr_0795; 3-isopropylmalate/(R)-2-methylmalate dehydratase small subunit: Tcr_0796.
(3) (2R,3S)-3-Isopropylmalate => 4-Methyl-2-oxopentanoate. (2R,3S)-3-Isopropylmalate + NAD+ <=> (2S)-2-Isopropyl-3-oxosuccinate + NADH + H+ (R04426, EC 1.1.1.85). Catalysed by 3-isopropylmalate dehydrogenase: Tcr_0797. Then: 4-Methyl-2-oxopentanoate + CO2 <=> (2S)-2-Isopropyl-3-oxosuccinate (R01652). Non-enzymatic.

## Isoleucine biosynthesis, pyruvate => 2-oxobutanoate (module M00535, partly present)
(1) Pyruvate => (R)-2-Methylmalate. Reaction R07399.
(2) (R)-2-Methylmalate => 2-Methylmaleate. (R)-2-Methylmalate <=> 2-Methylmaleate + H2O (R03896, EC 4.2.1.35). Catalysed by 3-isopropylmalate/(R)-2-methylmalate dehydratase large subunit: Tcr_0795; 3-isopropylmalate/(R)-2-methylmalate dehydratase small subunit: Tcr_0796.
(3) 2-Methylmaleate => D-erythro-3-Methylmalate. 2-Methylmaleate + H2O <=> D-erythro-3-Methylmalate (R03898, EC 4.2.1.35). Catalysed by 3-isopropylmalate/(R)-2-methylmalate dehydratase large subunit: Tcr_0795; 3-isopropylmalate/(R)-2-methylmalate dehydratase small subunit: Tcr_0796.
(4) D-erythro-3-Methylmalate => 2-Oxobutanoate. 2-Oxobutanoate + CO2 + NADH + H+ <=> D-erythro-3-Methylmalate + NAD+ (R00994, EC 1.1.1.85). Catalysed by 3-isopropylmalate dehydrogenase: Tcr_0797.

## Further reactions
* L-Threonine => 2-Oxobutanoate. L-Threonine <=> 2-Oxobutanoate + Ammonia (R00996, EC 4.3.1.19). Catalysed by threonine dehydratase: Tcr_1563.
* L-Leucine <=> 4-Methyl-2-oxopentanoate. L-Leucine + 2-Oxoglutarate <=> 4-Methyl-2-oxopentanoate + L-Glutamate (R01090, EC 2.6.1.42). Catalysed by branched-chain amino acid aminotransferase: Tcr_0534.

## Modules complete in this genome
* Valine/isoleucine biosynthesis, pyruvate => valine / 2-oxobutanoate => isoleucine (M00019)
* Isoleucine biosynthesis, threonine => 2-oxobutanoate => isoleucine (M00570)
* Leucine biosynthesis, 2-oxoisovalerate => 2-oxoisocaproate (M00432)
